Organism: Yoonia maritima. Proteins placed by automatic annotation (unreviewed entries).

Sub-pathway: (S)-malate from isocitrate
Step 2 of 2: malate synthase (EC 2.3.3.9). Genes: glcB (CLV80_104347, A0A2T0W183)
  glyoxylate + acetyl-CoA + H2O = (S)-malate + CoA + H(+) [RHEA:18181]

Pathway: glyoxylate cycle (carbohydrate metabolism) in Yoonia maritima.
